Clusters of the STRING functional association network
Organism: Cicer arietinum

Mostly uncharacterized, incl. Hobbit, and PXA domain: LOC101507145, LOC101507659, LOC101507025, LOC101500286, LOC101514417, LOC101503267, LOC101501372, LOC101499788, LOC101504069, LOC101490938, LOC101498628, LOC101488879, LOC101510938, LOC101514706, LOC101513187, LOC101489337, LOC101491104, LOC101488965, LOC101505434, LOC101512524, LOC101510923, LOC101501088, LOC101488675, LOC101489788, LOC101488311, LOC101504641, LOC101488461, LOC113786570
Mostly uncharacterized, incl. Hobbit, and PXA domain: LOC101507145, LOC101507025, LOC101500286, LOC101514417, LOC101503267, LOC101501372, LOC101499788, LOC101504069, LOC101490938, LOC101498628, LOC101510938, LOC101513187, LOC101489337, LOC101491104, LOC101488965, LOC101505434, LOC101510923, LOC101501088, LOC101488675, LOC101489788, LOC101488311, LOC101504641
Mixed, incl. GBF-interacting protein 1, and Hobbit: LOC101507145, LOC101507025, LOC101500286, LOC101514417, LOC101503267, LOC101501372, LOC101499788, LOC101504069, LOC101498628, LOC101488965, LOC101505434, LOC101510923, LOC101501088, LOC101489788
Mixed, incl. Enhancer of polycomb-like, and methyl-CpG binding: LOC101507145, LOC101500286, LOC101499788, LOC101488965, LOC101489788
Mixed, incl. Hobbit, and GBF-interacting protein 1: LOC101507025, LOC101503267, LOC101498628, LOC101505434, LOC101510923
Mixed, incl. Hobbit, and Protein LOW PSII ACCUMULATION 3: LOC101490938, LOC101510938, LOC101491104, LOC101488311, LOC101504641
Sec7/BIG1-like, C-terminal domain, and ABC transporter C family, six-transmembrane helical domain 1: LOC101501557, LOC101511250, LOC101508411, LOC101506225, LOC101512733, LOC101489523, LOC101490063
Mixed, incl. Vacuolar protein sorting-associated protein 13, DH-like domain, and Short conserved domain in transcriptional regulators.: LOC101504865, LOC101496288, LOC101490756, LOC101504927, LOC101492923
Mediator complex: LOC101514384, LOC101499031, LOC101503401, LOC101497203, LOC101509964, LOC101496995, LOC101507749, LOC101488234, LOC101493894, LOC101509789, LOC101495065, LOC101507344, LOC101501998, LOC101495317, LOC101501865, LOC101515142, LOC101504236, LOC101506836, LOC101505892, LOC101499707, LOC101501202, LOC101498104
Mediator complex: LOC101514384, LOC101499031, LOC101497203, LOC101507749, LOC101488234, LOC101495065, LOC101507344, LOC101501998, LOC101495317, LOC101501865, LOC101515142, LOC101504236, LOC101506836, LOC101505892, LOC101499707, LOC101501202
Mixed, incl. Positive regulation of carbohydrate metabolic process, and Mediator complex, subunit Med19, metazoa: LOC101497203, LOC101495065, LOC101501998, LOC101495317, LOC101515142, LOC101501202
RNA Polymerase II Transcription Termination, and Nuclear-transcribed mRNA catabolic process, nonsense-mediated decay: LOC101500988, LOC101495479, LOC101496238, LOC101498769, LOC101514505, LOC101497558, LOC101507130, LOC101488233, LOC101504757, LOC101493804, LOC101503918, LOC101507371, LOC101508552, LOC101499374, LOC101513603, LOC101511981, LOC101513604, LOC101511033, LOC101497081, LOC101502460, LOC101514474, LOC101514370, LOC101492886, LOC101515024, LOC101502466, LOC101502036, LOC101488332, LOC101497638, LOC101505802, LOC101509867, LOC101489556, LOC101490670, LOC101514093, LOC101501969, LOC101499840, LOC101496050, LOC101498917, LOC101512505, LOC101492761, LOC101502043, LOC101508263, LOC101491543, LOC113787095, LOC101512325
Mediator complex, subunit Med12, and Mediator of RNA polymerase II transcription subunit 33A/B: LOC101514384, LOC101507344, LOC101501865, LOC101504236, LOC101506836, LOC101505892
mRNA export from nucleus, and Nuclear cap binding complex: LOC101495479, LOC101514505, LOC101493804, LOC101503918, LOC101507371, LOC101508552, LOC101513603, LOC101511981, LOC101513604, LOC101511033, LOC101502460, LOC101514370, LOC101492886, LOC101515024, LOC101502036, LOC101497638, LOC101505802, LOC101489556, LOC101514093, LOC101512505, LOC101492761, LOC101508263, LOC113787095, LOC101512325
Mixed, incl. Pentatricopeptide repeat-containing protein DG1/EMB2279-like, and Tetratricopeptide repeat: LOC101490336, LOC101510577, LOC101503497, LOC101493452, LOC101498532
mRNA export from nucleus, and RNA Polymerase II Transcription Termination: LOC101495479, LOC101493804, LOC101507371, LOC101508552, LOC101513603, LOC101511981, LOC101502460, LOC101514370, LOC101492886, LOC101502036, LOC101497638, LOC101505802, LOC101512505, LOC101492761, LOC101508263, LOC113787095, LOC101512325
Mostly uncharacterized, incl. tRNA uridine(34) hydroxylase, and Ubiquitin-specific peptidase 48: LOC101490097, LOC101495600, LOC101509775, LOC101512881, LOC101489557, LOC101498558, LOC101512471, LOC101494130, LOC101495517, LOC101505309, LOC101492284, LOC101501571, LOC101501352, LOC101501263, LOC101505323, LOC101511016, LOC101491241, LOC101498624, LOC101500658, LOC101495611, LOC101500707, LOC101499020, LOC101506418, LOC101500108, LOC101514792, LOC101504120, LOC113784057, LOC101492089, LOC101512424, LOC101500348, LOC101494929, LOC105852629, LOC101506240
Mostly uncharacterized, incl. Ubiquitin-specific peptidase 48, and Translocation and assembly module TamB: LOC101495600, LOC101509775, LOC101512881, LOC101512471, LOC101494130, LOC101495517, LOC101505309, LOC101492284, LOC101501571, LOC101501263, LOC101511016, LOC101491241, LOC101498624, LOC101500658, LOC101495611, LOC101500707, LOC101506418, LOC101500108, LOC101514792, LOC101504120, LOC101492089, LOC101500348, LOC101494929, LOC101506240
Mixed, incl. Ubiquitin-specific peptidase 48, and Translocation and assembly module TamB: LOC101512881, LOC101494130, LOC101495517, LOC101505309, LOC101501263, LOC101491241, LOC101498624, LOC101500658, LOC101500707, LOC101506418, LOC101500108, LOC101514792, LOC101504120, LOC101492089, LOC101500348
Mixed, incl. Ubiquitin-specific peptidase 48, and Translocation and assembly module TamB: LOC101512881, LOC101500658, LOC101500707, LOC101504120, LOC101500348
Mixed, incl. Transcription export complex, and Chromatin target of PRMT1 protein, C-terminal: LOC101495479, LOC101493804, LOC101513603, LOC101511981, LOC101502460, LOC101514370, LOC101492886, LOC101502036, LOC101505802, LOC101492761, LOC101508263, LOC101512325
Mixed, incl. Neurobeachin/BDCP, DUF4704, and SPOC domain: LOC101494130, LOC101495517, LOC101505309, LOC101506418, LOC101514792
Chromatin target of PRMT1 protein, C-terminal, and mRNA transport: LOC101493804, LOC101511981, LOC101492886, LOC101502036, LOC101505802, LOC101492761, LOC101508263
Mixed, incl. Uncharacterised conserved protein UCP031088, alpha/beta hydrolase, At1g15070, and Pyruvate phosphate dikinase, AMP/ATP-binding: LOC101509775, LOC101512471, LOC101501571, LOC101511016, LOC101506240
Damage-control phosphatase ARMT1-like, metal-binding domain, and YqaJ viral recombinase: LOC101490097, LOC101489557, LOC101499020, LOC113784057, LOC105852629
Protein OCTOPUS-like, and Coatomer subunit zeta: LOC101515042, LOC101507869, LOC101490734, LOC101495589, Usp
Mostly uncharacterized, incl. Lignin catabolic process, and Membrane-associated kinase regulator 6: LOC101513629, LOC101496148, LOC101496036, LOC101498229, LOC101508823, LOC101494658, LOC101507889, LOC101489278, LOC101491743, LOC101512495, LOC101496947, LOC101515208, LOC101513908, LOC101497060, LOC101505662, LOC101494056, LOC101512638, LOC101490725, LOC101496111, LOC101502252, LOC101493854, LOC101512221, LOC101503090, LOC101509324, LOC101512857, LOC101506654, LOC101509010, LOC101491278, LOC101494710, LOC101489132, LOC101490430, LOC101488808, LOC101510746, LOC101492697, LOC101503123, LOC101502186, LOC101506574, LOC101496384, LOC101504440, LOC101499015, LOC101498349, LOC101514334, LOC101508332, LOC101489950, LOC101498003, LOC101496021, LOC101499728, LOC101498967, LOC101498541, LOC101488957
Mostly uncharacterized, incl. Lignin catabolic process, and Membrane-associated kinase regulator 6: LOC101513629, LOC101496148, LOC101496036, LOC101498229, LOC101508823, LOC101494658, LOC101507889, LOC101491743, LOC101512495, LOC101496947, LOC101513908, LOC101505662, LOC101494056, LOC101512638, LOC101496111, LOC101493854, LOC101512221, LOC101503090, LOC101509324, LOC101512857, LOC101506654, LOC101509010, LOC101491278, LOC101494710, LOC101489132, LOC101490430, LOC101488808, LOC101510746, LOC101492697, LOC101503123, LOC101502186, LOC101506574, LOC101504440, LOC101499015, LOC101498349, LOC101514334, LOC101508332, LOC101489950, LOC101498003, LOC101499728, LOC101498541, LOC101488957
Mixed, incl. Membrane-associated kinase regulator 6, and Lignin catabolic process: LOC101494658, LOC101507889, LOC101491743, LOC101512495, LOC101496947, LOC101505662, LOC101494056, LOC101512221, LOC101503090, LOC101506654, LOC101491278, LOC101489132, LOC101492697, LOC101506574, LOC101504440, LOC101499015, LOC101498349, LOC101514334, LOC101508332, LOC101489950, LOC101499728, LOC101488957
Mostly uncharacterized, incl. Membrane-associated kinase regulator 6, and Uncharacterized protein At3g49055-like: LOC101494658, LOC101491743, LOC101512495, LOC101496947, LOC101505662, LOC101494056, LOC101503090, LOC101491278, LOC101492697, LOC101506574, LOC101504440, LOC101499015, LOC101498349, LOC101508332, LOC101499728, LOC101488957
Mixed, incl. Membrane-associated kinase regulator 6, and Legume lectin domain: LOC101494658, LOC101491743, LOC101496947, LOC101505662, LOC101494056, LOC101491278, LOC101504440, LOC101499015, LOC101499728, LOC101488957
Mixed, incl. Membrane-associated kinase regulator 6, and DUF761-associated sequence motif: LOC101491743, LOC101505662, LOC101494056, LOC101499015, LOC101488957
Mostly uncharacterized, incl. CorA-like Mg2+ transporter protein, and rDNA binding: LOC101513629, LOC101496036, LOC101498229, LOC101508823, LOC101512638, LOC101496111, LOC101493854, LOC101509324, LOC101512857, LOC101509010, LOC101494710, LOC101490430, LOC101488808, LOC101510746, LOC101503123, LOC101502186, LOC101498541
Mixed, incl. CorA-like Mg2+ transporter protein, and Kinetochore assembly: LOC101513629, LOC101496036, LOC101498229, LOC101508823, LOC101496111, LOC101493854, LOC101509324, LOC101512857, LOC101509010, LOC101490430, LOC101488808, LOC101502186
Mixed, incl. Kinetochore assembly, and Tetratricopeptide repeat: LOC101496036, LOC101508823, LOC101496111, LOC101493854, LOC101509010, LOC101488808, LOC101502186
Transcription export complex: LOC101495479, LOC101513603, LOC101502460, LOC101514370, LOC101512325
Mixed, incl. Storage protein, and Putative S-adenosyl-L-methionine-dependent methyltransferase: LOC101489278, LOC101515208, LOC101497060, LOC101490725, LOC101502252, LOC101496384, LOC101496021, LOC101498967
Mixed, incl. Protein FAM135, and 2-5 RNA ligase superfamily: LOC101498432, LOC101513199, LOC101491179, LOC101505001, LOC101512730, LOC101497745, LOC101497961, LOC101494813, LOC101510172, LOC101508258, LOC101508636, LOC101492080, LOC101514028, LOC101493054, LOC101514923, LOC101492593
Mostly uncharacterized, incl. 2-5 RNA ligase superfamily, and Domain of unknown function DUF641, plant: LOC101513199, LOC101491179, LOC101505001, LOC101497961, LOC101494813, LOC101508258, LOC101508636, LOC101492080, LOC101514028, LOC101493054, LOC101492593
Mixed, incl. 2-5 RNA ligase superfamily, and Domain of unknown function DUF641, plant: LOC101513199, LOC101491179, LOC101508636, LOC101514028, LOC101493054, LOC101492593
